Carbohydrate metabolism > nucleotide sugar biosynthesis > GDP-D-mannose biosynthesis > GDP-D-mannose pyrophosphohydrolase (NUDT9)
Eucalyptus grandis, MapMan bin assignment (PLAZA 5.0)

Identifier: 3.13.1.3
Parent bin: Carbohydrate metabolism > nucleotide sugar biosynthesis > GDP-D-mannose biosynthesis

Genes assigned to this bin (1):
- LOC104422532 (nudix hydrolase 9)
